Pathway: Anthocyanin biosynthesis - Vigna radiata (mung bean)
KEGG pathway vra00942
Organism: Vigna radiata (mung bean) (Eukaryotes > Plants > Eudicots > Pea family)
The steps and any description are KEGG's general ones. This genome's genes are matched to them by orthology.
Class: Metabolism > Biosynthesis of other secondary metabolites

Reactions:
* Pelargonidin => Pelargonidin 3-O-glucoside. Pelargonidin + UDP-glucose <=> Pelargonidin 3-O-glucoside + UDP (R06534, EC 2.4.1.115). Catalysed by anthocyanidin 3-O-glucosyltransferase: 106766336.
* Cyanidin => Cyanidin 3-O-glucoside. Cyanidin + UDP-glucose <=> Cyanidin 3-O-glucoside + UDP (R06535, EC 2.4.1.115). Catalysed by anthocyanidin 3-O-glucosyltransferase: 106766336.
* Delphinidin => Delphinidin 3-O-glucoside. Delphinidin + UDP-glucose <=> Delphinidin 3-O-glucoside + UDP (R06536, EC 2.4.1.115). Catalysed by anthocyanidin 3-O-glucosyltransferase: 106766336.
